Pentose and glucuronate interconversions - Campylobacter showae
KEGG pathway csho00040
Organism: Campylobacter showae (Prokaryotes > Bacteria > Campylobacterota > Campylobacter)
Genes are placed on KEGG's reference pathway by orthology. The organism may not use every step.
Class: Metabolism > Carbohydrate metabolism

[Reactions]
  UDP-glucose <=> UDP-glucuronate. UDP-glucose + H2O + 2 NAD+ <=> UDP-glucuronate + 2 NADH + 2 H+ (R00286, EC 1.1.1.22). Catalysed by UDPglucose 6-dehydrogenase: ugd (CSHOW_1526).
  D-Glucose 1-phosphate => UDP-glucose. UTP + D-Glucose 1-phosphate <=> Diphosphate + UDP-glucose (R00289, EC 2.7.7.9). Catalysed by UTP--glucose-1-phosphate uridylyltransferase: galU (CSHOW_1426).
  D-Ribulose 5-phosphate <=> D-Xylulose 5-phosphate (R01529, EC 5.1.3.1). Catalysed by ribulose-phosphate 3-epimerase: rpe (CSHOW_1273).
  D-Ribulose 1-phosphate <=> Glycerone phosphate + Glycolaldehyde (R12696, EC 4.1.2.17). Catalysed by L-fuculose-phosphate aldolase: CSHOW_1166.

[Compounds on the reference map, across all species]
Pyruvate; 2-Oxoglutarate; UDP-glucose; D-Glucose 1-phosphate; Glycerone phosphate; Glycerol; UDP-glucuronate; D-Xylose; D-Glucuronate; D-Ribulose 5-phosphate; 2-Dehydro-3-deoxy-D-gluconate; D-Arabinose; D-Xylulose 5-phosphate; L-Arabinose; Glycolaldehyde; D-Ribulose; D-Xylulose; L-Xylulose; D-Galacturonate; Xylitol; 2,5-Dioxopentanoate; Pectate; Ribitol; D-Lyxose; D-Xylonate; L-Ribulose; D-Mannonate; L-Arabitol; D-Tagaturonate; 3-Dehydro-L-gulonate; Pectin; CDP-ribitol; L-Gulonate; D-Altronate; D-Fructuronate; D-Ribitol 5-phosphate; L-Ribulose 5-phosphate; L-Lyxose; D-Arabitol; D-Xylonolactone; Digalacturonate; L-Glyceraldehyde; D-Xylono-1,4-lactone; beta-D-Glucuronoside; L-Xylulose 5-phosphate; 2-Dehydro-3-deoxy-D-xylonate; 5-Dehydro-4-deoxy-D-glucuronate; (4S)-4,6-Dihydroxy-2,5-dioxohexanoate; (4R,5S)-4,5,6-Trihydroxy-2,3-dioxohexanoate; D-Glucuronate 1-phosphate; L-Xylonate; L-Lyxonate; 4-(4-Deoxy-alpha-D-gluc-4-enuronosyl)-D-galacturonate; L-Xylulose 1-phosphate; 3-Dehydro-L-gulonate 6-phosphate; L-Galactonate; 2-Dehydro-3-deoxy-L-galactonate; D-Ribulose 1-phosphate; 4-Deoxy-L-threo-hex-4-enopyranuronate

[Related pathways]
  Glycolysis / Gluconeogenesis; Citrate cycle (TCA cycle); Pentose phosphate pathway; Galactose metabolism; Ascorbate and aldarate metabolism; Amino sugar and nucleotide sugar metabolism; Glycerolipid metabolism; Riboflavin metabolism
